Pathway: Taurine and hypotaurine metabolism - Trypanosoma brucei brucei
KEGG pathway tbr00430
Organism: Trypanosoma brucei brucei (Eukaryotes > Protists > Euglenozoa > Kinetoplasts)
Genes are placed on KEGG's reference pathway by orthology. The organism may not use every step.
Class: Metabolism > Metabolism of other amino acids

Reactions:
* L-Glutamate => 2-Oxoglutarate. L-Glutamate + NAD+ + H2O <=> 2-Oxoglutarate + Ammonia + NADH + H+ (R00243, EC 1.4.1.2). Catalysed by glutamate dehydrogenase: Tb09.160.4310.
* Cysteamine => Hypotaurine. Cysteamine + Oxygen <=> Hypotaurine (R02467, EC 1.13.11.19). Catalysed by cysteamine dioxygenase: Tb927.7.5810.
